Organism: Solanum lycopersicum
Source: MapMan bin assignment (MapMan store resource 539)

Genes assigned to this bin (2):
- Solyc11g069230
- LOC101249033 (syntaxin-71)

MapMan bin: Vesicle trafficking > multi-pathway trafficking regulation > target membrane fusion > SNARE membrane fusion complexes > Qc-type SNARE components > SYP7-group component
Identifier: 22.5.3.1.4.3
Parent bin: Vesicle trafficking > multi-pathway trafficking regulation > target membrane fusion > SNARE membrane fusion complexes > Qc-type SNARE components
